# Biosynthesis of various siderophores - Staphylococcus agnetis
KEGG pathway sagq00975
Organism: Staphylococcus agnetis (Prokaryotes > Bacteria > Bacilli > Staphylococcus)
The steps and any description are KEGG's general ones. This genome's genes are matched to them by orthology.
Class: Metabolism > Biosynthesis of other secondary metabolites

Staphyloferrin B biosynthesis, L-serine => staphyloferrin B (module M00875, complete in this genome)
1) L-Serine => O-Phospho-L-serine. ATP + L-Serine <=> ADP + O-Phospho-L-serine (R12344, EC 2.7.1.225). Catalysed by L-serine kinase (ATP) / ParB family transcriptional regulator, heme-responsive regulator: sbnI (EP23_09730).
2) O-Phospho-L-serine => N-[(2S)-2-Amino-2-carboxyethyl]-L-glutamate. O-Phospho-L-serine + L-Glutamate <=> N-[(2S)-2-Amino-2-carboxyethyl]-L-glutamate + Orthophosphate (R11705, EC 2.5.1.140). Catalysed by N-(2-amino-2-carboxyethyl)-L-glutamate synthase: sbnA (EP23_09770).
3) N-[(2S)-2-Amino-2-carboxyethyl]-L-glutamate => L-2,3-Diaminopropanoate. N-[(2S)-2-Amino-2-carboxyethyl]-L-glutamate + NAD+ + H2O <=> 2-Oxoglutarate + L-2,3-Diaminopropanoate + NADH + H+ (R11655, EC 1.5.1.51). Catalysed by N-[(2S)-2-amino-2-carboxyethyl]-L-glutamate dehydrogenase: sbnB (EP23_09765).
4) L-2,3-Diaminopropanoate + Citrate => 2-[(L-Alanin-3-ylcarbamoyl)methyl]-2-hydroxybutanedioate. ATP + L-2,3-Diaminopropanoate + Citrate <=> AMP + Diphosphate + 2-[(L-Alanin-3-ylcarbamoyl)methyl]-2-hydroxybutanedioate (R12308, EC 6.3.2.54). Catalysed by L-2,3-diaminopropanoate---citrate ligase: EP23_09750.
5) 2-[(L-Alanin-3-ylcarbamoyl)methyl]-2-hydroxybutanedioate => 2-[(2-Aminoethylcarbamoyl)methyl]-2-hydroxybutanedioate. 2-[(L-Alanin-3-ylcarbamoyl)methyl]-2-hydroxybutanedioate <=> 2-[(2-Aminoethylcarbamoyl)methyl]-2-hydroxybutanedioate + CO2 (R12309, EC 4.1.1.117). Catalysed by 2-[(L-alanin-3-ylcarbamoyl)methyl]-2-hydroxybutanedioate decarboxylase: EP23_09735.
6) 2-[(2-Aminoethylcarbamoyl)methyl]-2-hydroxybutanedioate => 2-[(L-Alanin-3-ylcarbamoyl)methyl]-3-(2-aminoethylcarbamoyl)-2-hydroxypropanoate. ATP + 2-[(2-Aminoethylcarbamoyl)methyl]-2-hydroxybutanedioate + L-2,3-Diaminopropanoate <=> AMP + Diphosphate + 2-[(L-Alanin-3-ylcarbamoyl)methyl]-3-(2-aminoethylcarbamoyl)-2-hydroxypropanoate (R12311, EC 6.3.2.55). Catalysed by 2-[(L-alanin-3-ylcarbamoyl)methyl]-3-(2-aminoethylcarbamoyl)-2-hydroxypropanoate/diaminobutyryl-citryl-ethanolamine synthase: sbnF (EP23_09745).
7) 2-[(L-Alanin-3-ylcarbamoyl)methyl]-3-(2-aminoethylcarbamoyl)-2-hydroxypropanoate => Staphyloferrin B. ATP + 2-[(L-Alanin-3-ylcarbamoyl)methyl]-3-(2-aminoethylcarbamoyl)-2-hydroxypropanoate + 2-Oxoglutarate <=> AMP + Diphosphate + Staphyloferrin B (R12312, EC 6.3.2.56). Catalysed by staphyloferrin B/achromobactin synthase: sbnC (EP23_09760).

Staphyloferrin A biosynthesis, L-ornithine => staphyloferrin A (module M00876, complete in this genome)
1) L-Ornithine <=> D-Ornithine (R00672, EC 5.1.1.12). Catalysed by ornithine racemase: EP23_06665.
2) D-Ornithine + Citrate => N5-Citryl-D-ornithine. D-Ornithine + Citrate + ATP <=> N5-Citryl-D-ornithine + AMP + Diphosphate (R12353, EC 6.3.2.58). Catalysed by D-ornithine---citrate ligase: EP23_06680.
3) N5-Citryl-D-ornithine + Citrate => Staphyloferrin A. N5-Citryl-D-ornithine + Citrate + ATP <=> Staphyloferrin A + AMP + Diphosphate (R12354, EC 6.3.2.57). Catalysed by staphyloferrin A synthase: EP23_06670.

Modules complete in this genome
* Staphyloferrin B biosynthesis, L-serine => staphyloferrin B (M00875)
* Staphyloferrin A biosynthesis, L-ornithine => staphyloferrin A (M00876)
